Organism: Mus musculus (translated from human by orthology)
Evidence: text mining, prediction, high-throughput screens or automatic expansion of pathway diagrams; not curated as such by hand

Text-mined or predicted regulation:
- E2f4 (Transcription factor E2F4) regulates transcription of [this gene product] [HTRIdb, PAZAR, DoRothEA confidence D; PMID 17531812]
- Transcription factors without a cited paper, each regulates transcription of [this gene product]: Cebpa, Ctcf, E2f1, Egr1, Ets1, Mitf, Tfap2c, Tp53, Znf263 [PAZAR, DoRothEA confidence D]; Mbd2 [ReMap, DoRothEA confidence D]; Spi1 [ENCODE-proximal]; Stat1 [HOCOMOCO, JASPAR, PAZAR, DoRothEA confidence C]

Target: Nlrp6
Identifier: Q91WS2
Protein name: NACHT, LRR and PYD domains-containing protein 6